Organism: Homo sapiens

Components:
1. AKAP6 (A-kinase anchor protein 6, UniProt Q13023)
2. PCP2 (Purkinje cell protein 2 homolog, UniProt Q8IVA1)

hu.MAP: huMAP3_04377.1
Evidence: machine learning method evidence used in automatic assertion (ECO:0008004)

Complex: Predicted complex AKAP6-PCP2
Complex Portal accession: CPX-19403